Organism: Treponema ruminis. Proteins placed by automatic annotation (unreviewed entries).

Sub-pathway: L-leucine from 3-methyl-2-oxobutanoate
Step 3 of 4: 3-isopropylmalate dehydrogenase (EC 1.1.1.85). Genes: leuB (HNP76_001719, A0A7W8G9L8)
  (2R,3S)-3-isopropylmalate + NAD(+) = 4-methyl-2-oxopentanoate + CO2 + NADH [RHEA:32271]
Step 4 of 4: branched-chain-amino-acid transaminase (EC 2.6.1.42). Genes: HNP76_002343 (A0A7W8LN03)
  L-valine + 2-oxoglutarate = 3-methyl-2-oxobutanoate + L-glutamate [RHEA:24813]
  L-leucine + 2-oxoglutarate = 4-methyl-2-oxopentanoate + L-glutamate [RHEA:18321]
  L-isoleucine + 2-oxoglutarate = (S)-3-methyl-2-oxopentanoate + L-glutamate [RHEA:24801]

Pathway: L-leucine biosynthesis (amino-acid biosynthesis) in Treponema ruminis.
